Cholesterol metabolism in Collinsella aerofaciens ERR1203940
Subsystem of AGORA2 Collinsella aerofaciens ERR1203940, a genome-scale metabolic model of Collinsella aerofaciens ERR1203940, version 2.01. It holds 3 reactions and 1 gene.

reaction | equation | compartment | EC | gene rule | PMID
DMATT: Dimethylallyltranstransferase | Dimethylallyl diphosphate + Isopentenyl diphosphate → Geranyl diphosphate + Diphosphate | cytosol | 2.5.1.1 | - | -
GRTT: Geranyltranstransferase | Geranyl diphosphate + Isopentenyl diphosphate → Farnesyl diphosphate + Diphosphate | cytosol | 2.5.1.10 | - | -
FT: Farnesyltranstransferase (Trans, Trans, Cis-Geranylgeranyl Diphosphate-Generating) | Farnesyl diphosphate + Isopentenyl diphosphate → Diphosphate + trans,trans,cis-Geranylgeranyl diphosphate | cytosol | 2.5.1.- | ERR1203940.contigs.RAST.CDS.1264 | -